Pathway: Glyoxylate and dicarboxylate metabolism - Paraburkholderia dioscoreae
KEGG pathway pdio00630
Organism: Paraburkholderia dioscoreae (Prokaryotes > Bacteria > Betaproteobacteria > Paraburkholderia)
Derived from the reference map by orthology, which does not show that the pathway is active here.
Class: Metabolism > Carbohydrate metabolism

Glyoxylate cycle (module M00012, complete in this genome):
1) Acetyl-CoA + Oxaloacetate <=> Citrate. Citrate + CoA <=> Acetyl-CoA + H2O + Oxaloacetate (R00351, EC 2.3.3.1, 2.3.3.5). Catalysed by citrate synthase: gltA (PDMSB3_0161.1), gltA (PDMSB3_1968.1), PDMSB3_3581; 2-methylcitrate synthase: prpC (PDMSB3_0149.1), prpC (PDMSB3_0792.1).
2) Citrate <=> cis-Aconitate. Citrate <=> cis-Aconitate + H2O (R01325, EC 4.2.1.3). Catalysed by aconitate hydratase: acnA (PDMSB3_0146.1); aconitate hydratase 2 / 2-methylisocitrate dehydratase: acnB (PDMSB3_1574.1).
3) cis-Aconitate <=> Isocitrate. Isocitrate <=> cis-Aconitate + H2O (R01900, EC 4.2.1.3). Catalysed by aconitate hydratase: acnA; aconitate hydratase 2 / 2-methylisocitrate dehydratase: acnB.
4) Isocitrate => Glyoxylate. Isocitrate <=> Succinate + Glyoxylate (R00479, EC 4.1.3.1). Catalysed by isocitrate/methylisocitrate lyase: aceA (PDMSB3_2628).
5) Acetyl-CoA + Glyoxylate <=> (S)-Malate. (S)-Malate + CoA <=> Acetyl-CoA + H2O + Glyoxylate (R00472, EC 2.3.3.9). Catalysed by malate synthase: glcB (PDMSB3_2102), aceB (PDMSB3_2632).
6) (S)-Malate <=> Oxaloacetate. (S)-Malate + NAD+ <=> Oxaloacetate + NADH + H+ (R00342, EC 1.1.1.37). Catalysed by malate dehydrogenase: mdh (PDMSB3_0152.1).

Photorespiration (module M00532, partly present):
1) D-Ribulose 1,5-bisphosphate => 2-Phosphoglycolate + 3-Phospho-D-glycerate. D-Ribulose 1,5-bisphosphate + Oxygen <=> 3-Phospho-D-glycerate + 2-Phosphoglycolate (R03140, EC 4.1.1.39). Catalysed by ribulose-bisphosphate carboxylase large chain: cbbL (PDMSB3_0613.1); ribulose-bisphosphate carboxylase small chain: cbbS (PDMSB3_0614.1).
2) 2-Phosphoglycolate => Glycolate. 2-Phosphoglycolate + H2O <=> Glycolate + Orthophosphate (R01334, EC 3.1.3.18). Catalysed by phosphoglycolate phosphatase: cbbZC (PDMSB3_0586.1), PDMSB3_3226, PDMSB3_3921.
3) Glycolate + Oxygen <=> Glyoxylate + Hydrogen peroxide (R00475, EC 1.1.3.15). Catalysed by glycolate dehydrogenase FAD-linked subunit: glcD (PDMSB3_0564), glcD (PDMSB3_1056), glcD (PDMSB3_2106); glycolate dehydrogenase FAD-binding subunit: glcE (PDMSB3_0563), glcE (PDMSB3_1055), glcE (PDMSB3_2105); glycolate dehydrogenase iron-sulfur subunit: glcF (PDMSB3_0562), glcF (PDMSB3_1054), glcF (PDMSB3_2104).
4) Hydrogen peroxide => Oxygen. 2 Hydrogen peroxide <=> Oxygen + 2 H2O (R00009, EC 1.11.1.6). Catalysed by catalase: katA (PDMSB3_0556), PDMSB3_0922, srpA (PDMSB3_1421.1), katE (PDMSB3_1891.1).
5) From the product of step 3: Glyoxylate + L-Glutamate => 2-Oxoglutarate + Glycine. Glycine + 2-Oxoglutarate <=> Glyoxylate + L-Glutamate (R00372, EC 2.6.1.44, 2.6.1.-). Catalysed by alanine-glyoxylate transaminase / serine-glyoxylate transaminase / serine-pyruvate transaminase: sgaA (PDMSB3_0039.1); 2-aminoadipate transaminase: PDMSB3_0496.1, PDMSB3_1188.
  Alternative to step 5: Glyoxylate => Glycine. L-Alanine + Glyoxylate <=> Pyruvate + Glycine (R00369, EC 2.6.1.44, 2.6.1.-). Catalysed by alanine-glyoxylate transaminase / serine-glyoxylate transaminase / serine-pyruvate transaminase: sgaA; 2-aminoadipate transaminase: PDMSB3_0496.1, PDMSB3_1188.
6) Glycine => L-Serine. 5,10-Methylenetetrahydrofolate + Glycine + H2O <=> Tetrahydrofolate + L-Serine (R00945, EC 2.1.2.1). Catalysed by glycine hydroxymethyltransferase: glyA (PDMSB3_0625), glyA (PDMSB3_1495.1).
7) L-Serine + Glyoxylate <=> Hydroxypyruvate + Glycine (R00588, EC 2.6.1.45). Catalysed by alanine-glyoxylate transaminase / serine-glyoxylate transaminase / serine-pyruvate transaminase: sgaA.
8) Hydroxypyruvate => D-Glycerate. D-Glycerate + NAD+ <=> Hydroxypyruvate + NADH + H+ (R01388, EC 1.1.1.29, 1.1.1.81). Catalysed by glycerate dehydrogenase: hprA (PDMSB3_2171.1); glyoxylate/hydroxypyruvate/2-ketogluconate reductase: tiaE (PDMSB3_2361), gyaR (PDMSB3_3235); glyoxylate/hydroxypyruvate reductase: ghrA (PDMSB3_0269), PDMSB3_1611.1, PDMSB3_2785.1. Alternatively: D-Glycerate + NADP+ <=> Hydroxypyruvate + NADPH + H+ (R01392, EC 1.1.1.79, 1.1.1.81). Catalysed by glyoxylate/hydroxypyruvate/2-ketogluconate reductase: tiaE, gyaR; glyoxylate/hydroxypyruvate reductase: ghrA, PDMSB3_1611.1, PDMSB3_2785.1.
9) D-Glycerate => 3-Phospho-D-glycerate. Reaction R01514. No gene is listed for this step.
10) From the product of step 7: Glycine => Ammonia. Glycine + Tetrahydrofolate + NAD+ <=> 5,10-Methylenetetrahydrofolate + Ammonia + CO2 + NADH + H+ (R01221, EC 1.4.1.27). Catalysed by glycine cleavage system P protein (glycine dehydrogenase): gcvP (PDMSB3_4281); glycine cleavage system P protein (glycine dehydrogenase) subunit 1: PDMSB3_3317.1; glycine cleavage system P protein (glycine dehydrogenase) subunit 2: gcvPB (PDMSB3_3318.1); dihydrolipoyl dehydrogenase: odhL (PDMSB3_1705), lpd (PDMSB3_2810.1), PDMSB3_2876; glycine cleavage system T protein (aminomethyltransferase): gcvT (PDMSB3_4279); glycine cleavage system H protein: gcvH (PDMSB3_4280).

Further reactions:
  Acetyl-CoA => Acetoacetyl-CoA. 2 Acetyl-CoA <=> CoA + Acetoacetyl-CoA (R00238, EC 2.3.1.9). Catalysed by acetyl-CoA C-acetyltransferase: thlA (PDMSB3_0283), bktB (PDMSB3_1066), PDMSB3_1737, PDMSB3_1751, yqeF (PDMSB3_1954), atoB (PDMSB3_1960), thlA (PDMSB3_2650.1), bktB (PDMSB3_3067.1).
  Acetoacetyl-CoA => (R)-3-Hydroxybutanoyl-CoA. (R)-3-Hydroxybutanoyl-CoA + NADP+ <=> Acetoacetyl-CoA + NADPH + H+ (R01977, EC 1.1.1.36). Catalysed by acetoacetyl-CoA reductase: phaB (PDMSB3_1955), phaB (PDMSB3_3094.1).
  Glyoxylate => 2-Hydroxy-3-oxopropanoate. 2 Glyoxylate <=> 2-Hydroxy-3-oxopropanoate + CO2 (R00013, EC 4.1.1.47). Catalysed by tartronate-semialdehyde synthase: gcl (PDMSB3_1885).
  Formate <=> CO2. Formate + NAD+ <=> H+ + CO2 + NADH (R00519, EC 1.17.1.9). Catalysed by formate dehydrogenase major subunit: PDMSB3_0534.1, PDMSB3_3323; formate dehydrogenase iron-sulfur subunit: fdoH (PDMSB3_0535.1), PDMSB3_3322; formate dehydrogenase subunit delta: PDMSB3_3324; formate dehydrogenase subunit gamma: fdoI (PDMSB3_0536.1), PDMSB3_3321.
  Oxalyl-CoA => Formyl-CoA. Oxalyl-CoA <=> Formyl-CoA + CO2 (R01908, EC 4.1.1.8). Catalysed by oxalyl-CoA decarboxylase: oxc (PDMSB3_0294.1).
  Formyl-CoA => Oxalyl-CoA + Formate. Formyl-CoA + Oxalate <=> Formate + Oxalyl-CoA (R07290, EC 2.8.3.16). Catalysed by formyl-CoA transferase: frc (PDMSB3_0293.1), frc (PDMSB3_0832.1).
  Glycolate <=> Glyoxylate. Glycolate + NADP+ <=> Glyoxylate + NADPH + H+ (R00465, EC 1.1.1.79). Catalysed by glyoxylate/hydroxypyruvate/2-ketogluconate reductase: tiaE, gyaR; glyoxylate/hydroxypyruvate reductase: ghrA, PDMSB3_1611.1, PDMSB3_2785.1.
  Glycolate => Glyoxylate. Glycolate + Acceptor <=> Glyoxylate + Reduced acceptor (R00476, EC 1.1.99.14). Catalysed by glycolate dehydrogenase FAD-linked subunit: glcD; glycolate dehydrogenase FAD-binding subunit: glcE; glycolate dehydrogenase iron-sulfur subunit: glcF.
  Glycolate <=> Glyoxylate. Glycolate + NAD+ <=> Glyoxylate + NADH + H+ (R00717, EC 1.1.1.29). Catalysed by glycerate dehydrogenase: hprA.
  L-Glutamate => L-Glutamine. ATP + L-Glutamate + Ammonia <=> ADP + Orthophosphate + L-Glutamine (R00253, EC 6.3.1.2). Catalysed by glutamine synthetase: PDMSB3_2213.1, glnA (PDMSB3_2901).
  Hydroxypyruvate <=> 2-Hydroxy-3-oxopropanoate (R01394, EC 5.3.1.22). Catalysed by hydroxypyruvate isomerase: hyi (PDMSB3_1884).
  D-Glycerate <=> 2-Hydroxy-3-oxopropanoate. D-Glycerate + NAD+ <=> 2-Hydroxy-3-oxopropanoate + NADH + H+ (R01745, EC 1.1.1.60). Catalysed by 2-hydroxy-3-oxopropionate reductase: glxR (PDMSB3_1883), PDMSB3_2687.1.
  D-Glycerate <=> 2-Hydroxy-3-oxopropanoate. D-Glycerate + NADP+ <=> 2-Hydroxy-3-oxopropanoate + NADPH + H+ (R01747, EC 1.1.1.60). Catalysed by 2-hydroxy-3-oxopropionate reductase: glxR, PDMSB3_2687.1.
  D-Glycerate => 2-Phospho-D-glycerate. D-Glycerate + ATP <=> 2-Phospho-D-glycerate + ADP (R08572, EC 2.7.1.165). Catalysed by glycerate 2-kinase: glxK (PDMSB3_2026).
  Acetate => Acetyl-CoA. ATP + Acetate + CoA <=> AMP + Diphosphate + Acetyl-CoA (R00235, EC 6.2.1.1). Catalysed by acetyl-CoA synthetase: acs (PDMSB3_1434), acsA (PDMSB3_1745), PDMSB3_2024.1, acsA (PDMSB3_2503), PDMSB3_3039.
  4-Hydroxy-2-oxoglutarate <=> Pyruvate + Glyoxylate (R00470, EC 4.1.3.42). Catalysed by 2-dehydro-3-deoxyphosphogluconate aldolase / (4S)-4-hydroxy-2-oxoglutarate aldolase: eda (PDMSB3_3781).
  N-Formylderivatives => Formate. Formamide + H2O <=> Formate + Ammonia (R00524, EC 3.5.1.49). Catalysed by formamidase: fmdA (PDMSB3_1382.1).
  N-Formylderivatives => Formate. N-Formyl-L-glutamate + H2O <=> Formate + L-Glutamate (R00525, EC 3.5.1.68). Catalysed by N-formylglutamate deformylase: PDMSB3_1546.
  N-Formylderivatives => Formate. 10-Formyltetrahydrofolate + H2O <=> Formate + Tetrahydrofolate (R00944, EC 3.5.1.10). Catalysed by formyltetrahydrofolate deformylase: purU (PDMSB3_0431), purU (PDMSB3_1506.1).
  N-Formylderivatives => Formate. L-Formylkynurenine + H2O <=> Formate + L-Kynurenine (R01959, EC 3.5.1.9). Catalysed by arylformamidase: kynB (PDMSB3_3632).
  meso-Tartaric acid <=> 2-Hydroxy-3-oxosuccinate. meso-Tartaric acid + NAD+ <=> 2-Hydroxy-3-oxosuccinate + NADH + H+ (R02545, EC 1.1.1.93). Catalysed by tartrate dehydrogenase/decarboxylase / D-malate dehydrogenase: ttuC (PDMSB3_1468.1), yeaU (PDMSB3_1615.1).
  (R,R)-Tartaric acid <=> 2-Hydroxy-3-oxosuccinate. (R,R)-Tartaric acid + NAD+ <=> 2-Hydroxy-3-oxosuccinate + NADH + H+ (R06180, EC 1.1.1.93). Catalysed by tartrate dehydrogenase/decarboxylase / D-malate dehydrogenase: ttuC, yeaU.

Compounds on the reference map, across all species:
Oxygen; CO2; Ammonia; Pyruvate; Acetyl-CoA; L-Glutamate; 2-Oxoglutarate; Hydrogen peroxide; Acetate; Oxaloacetate; Glycine; Succinate; Glyoxylate; Formate; L-Glutamine; L-Serine; Succinyl-CoA; Propanoyl-CoA; Glycerone phosphate; Butanoyl-CoA; (S)-Malate; Citrate; Glycolate; Hydroxypyruvate; 3-Phospho-D-glycerate; Oxalate; D-Glycerate; Glycolaldehyde; Isocitrate; Oxalyl-CoA; Acetoacetyl-CoA; cis-Aconitate; meso-Tartaric acid; 2-Phospho-D-glycerate; (S)-Methylmalonyl-CoA; Formyl-CoA; Crotonoyl-CoA; Pentanoyl-CoA; (R,R)-Tartaric acid; Dihydroxyfumarate; 2-Phosphoglycolate; 4-Hydroxy-2-oxoglutarate; 2-Hydroxy-3-oxopropanoate; D-Ribulose 1,5-bisphosphate; (R)-Methylmalonyl-CoA; Ethylene glycol; Mesaconate; 3-Ethylmalate; 3-Oxalomalate; 3-Propylmalate; Formyl phosphate; 2-Hydroxy-3-oxoadipate; 2-Hydroxy-3-oxosuccinate; trans-2,3-Epoxysuccinate; (R)-3-Hydroxybutanoyl-CoA; L-threo-3-Methylaspartate; L-Malyl-CoA; L-erythro-3-Methylmalyl-CoA; 2-Methylfumaryl-CoA; N-Formylderivatives; (2S)-Ethylmalonyl-CoA; (2S)-Methylsuccinyl-CoA; (2R)-Ethylmalonyl-CoA; D-Ribulose 1-phosphate

Modules complete in this genome:
  Glyoxylate cycle (M00012)
  Glycine cleavage system (M00621)

Related pathways:
  Glycolysis / Gluconeogenesis; Citrate cycle (TCA cycle); Pentose phosphate pathway; Ascorbate and aldarate metabolism; Fatty acid degradation; Purine metabolism; Alanine, aspartate and glutamate metabolism; Glycine, serine and threonine metabolism; Pyruvate metabolism; Carbon fixation by Calvin cycle; Vitamin B6 metabolism; Nitrogen metabolism
